Regulation of leaf development

Organism: Vigna unguiculata
Source: Plant Reactome R-VUN-9627657; GO: leaf development (GO:0048366)

Inferred computationally, by protein orthology, from the curated rice pathway; names of forms and residue numbers follow that pathway's proteins.

Part of: Vegetative structure development
Child pathways:
- Trans-zeatin biosynthesis

Members (sub-pathways included) (2): Vigun04g102600.v1.2, Vigun05g006200.v1.2